Pathway: Glyoxylate and dicarboxylate metabolism - Proteiniphilum saccharofermentans
KEGG pathway psac00630
Organism: Proteiniphilum saccharofermentans (Prokaryotes > Bacteria > Bacteroidota > Proteiniphilum)
Projected from a reference pathway through KEGG orthologs, so not all of it need apply to this organism.
Class: Metabolism > Carbohydrate metabolism

Glyoxylate cycle (module M00012, partly present)
1) Acetyl-CoA + Oxaloacetate <=> Citrate. Citrate + CoA <=> Acetyl-CoA + H2O + Oxaloacetate (R00351, EC 2.3.3.1, 2.3.3.5). Catalysed by citrate synthase: PSM36_0889.
2) Citrate <=> cis-Aconitate. Citrate <=> cis-Aconitate + H2O (R01325, EC 4.2.1.3). Catalysed by aconitate hydratase: PSM36_0887, acn (PSM36_2434).
3) cis-Aconitate <=> Isocitrate. Isocitrate <=> cis-Aconitate + H2O (R01900, EC 4.2.1.3). Catalysed by aconitate hydratase: PSM36_0887, acn.
4) Isocitrate => Glyoxylate. Reaction R00479. No gene is listed for this step.
5) Acetyl-CoA + Glyoxylate => (S)-Malate. Reaction R00472 or R00473 then R10612. No gene is listed for this step.
6) (S)-Malate <=> Oxaloacetate. (S)-Malate + NAD+ <=> Oxaloacetate + NADH + H+ (R00342, EC 1.1.1.37). Catalysed by malate dehydrogenase: mdh (PSM36_2514).

Propanoyl-CoA metabolism, propanoyl-CoA => succinyl-CoA (module M00741, partly present)
1) Propanoyl-CoA => (S)-Methylmalonyl-CoA. ATP + Propanoyl-CoA + HCO3- <=> ADP + Orthophosphate + (S)-Methylmalonyl-CoA (R01859, EC 6.4.1.3). Catalysed by propionyl-CoA carboxylase beta subunit: PSM36_1818.
2) (S)-Methylmalonyl-CoA => (R)-Methylmalonyl-CoA. (R)-Methylmalonyl-CoA <=> (S)-Methylmalonyl-CoA (R02765, EC 5.1.99.1). Catalysed by methylmalonyl-CoA/ethylmalonyl-CoA epimerase: PSM36_2140.
3) (R)-Methylmalonyl-CoA <=> Succinyl-CoA (R00833, EC 5.4.99.2). Catalysed by methylmalonyl-CoA mutase: PSM36_1308, mutB (PSM36_1310).

Further reactions
(2S)-Ethylmalonyl-CoA <=> (2R)-Ethylmalonyl-CoA (R09979, EC 5.1.99.1). Catalysed by methylmalonyl-CoA/ethylmalonyl-CoA epimerase: PSM36_2140.
2-Phosphoglycolate => Glycolate. 2-Phosphoglycolate + H2O <=> Glycolate + Orthophosphate (R01334, EC 3.1.3.18). Catalysed by phosphoglycolate phosphatase: PSM36_2863.
Hydrogen peroxide => Oxygen. 2 Hydrogen peroxide <=> Oxygen + 2 H2O (R00009, EC 1.11.1.6). Catalysed by catalase: katA (PSM36_2803).
Glycine => L-Serine. 5,10-Methylenetetrahydrofolate + Glycine + H2O <=> Tetrahydrofolate + L-Serine (R00945, EC 2.1.2.1). Catalysed by glycine hydroxymethyltransferase: glyA (PSM36_2649).
Glycine => Ammonia. Glycine + Tetrahydrofolate + NAD+ <=> 5,10-Methylenetetrahydrofolate + Ammonia + CO2 + NADH + H+ (R01221, EC 1.4.1.27). Catalysed by glycine cleavage system P protein (glycine dehydrogenase): gcvP (PSM36_1881); dihydrolipoyl dehydrogenase: PSM36_2183, PSM36_2445; glycine cleavage system T protein (aminomethyltransferase): gcvT (PSM36_1019); glycine cleavage system H protein: PSM36_2001.
L-Glutamate => L-Glutamine. ATP + L-Glutamate + Ammonia <=> ADP + Orthophosphate + L-Glutamine (R00253, EC 6.3.1.2). Catalysed by glutamine synthetase: glnA (PSM36_2871).
D-Glycerate => 2-Phospho-D-glycerate. D-Glycerate + ATP <=> 2-Phospho-D-glycerate + ADP (R08572, EC 2.7.1.165). Catalysed by glycerate 2-kinase: PSM36_1073.
Acetate => Acetyl-CoA. ATP + Acetate + CoA <=> AMP + Diphosphate + Acetyl-CoA (R00235, EC 6.2.1.1). Catalysed by acetyl-CoA synthetase: acsA (PSM36_3108), PSM36_1318.
4-Hydroxy-2-oxoglutarate <=> Pyruvate + Glyoxylate (R00470, EC 4.1.3.42). Catalysed by 2-dehydro-3-deoxyphosphogluconate aldolase / (4S)-4-hydroxy-2-oxoglutarate aldolase: PSM36_3440.

Compounds on the reference map, across all species
Oxygen; CO2; Ammonia; Pyruvate; Acetyl-CoA; L-Glutamate; 2-Oxoglutarate; Hydrogen peroxide; Acetate; Oxaloacetate; Glycine; Succinate; Glyoxylate; Formate; L-Glutamine; L-Serine; Succinyl-CoA; Propanoyl-CoA; Glycerone phosphate; Butanoyl-CoA; (S)-Malate; Citrate; Glycolate; Hydroxypyruvate; 3-Phospho-D-glycerate; Oxalate; D-Glycerate; Glycolaldehyde; Isocitrate; Oxalyl-CoA; Acetoacetyl-CoA; cis-Aconitate; meso-Tartaric acid; 2-Phospho-D-glycerate; (S)-Methylmalonyl-CoA; Formyl-CoA; Crotonoyl-CoA; Pentanoyl-CoA; (R,R)-Tartaric acid; Dihydroxyfumarate; 2-Phosphoglycolate; 4-Hydroxy-2-oxoglutarate; 2-Hydroxy-3-oxopropanoate; D-Ribulose 1,5-bisphosphate; (R)-Methylmalonyl-CoA; Ethylene glycol; Mesaconate; 3-Ethylmalate; 3-Oxalomalate; 3-Propylmalate; Formyl phosphate; 2-Hydroxy-3-oxoadipate; 2-Hydroxy-3-oxosuccinate; trans-2,3-Epoxysuccinate; (R)-3-Hydroxybutanoyl-CoA; L-threo-3-Methylaspartate; L-Malyl-CoA; L-erythro-3-Methylmalyl-CoA; 2-Methylfumaryl-CoA; N-Formylderivatives; (2S)-Ethylmalonyl-CoA; (2S)-Methylsuccinyl-CoA; (2R)-Ethylmalonyl-CoA; D-Ribulose 1-phosphate

Modules complete in this genome
Glycine cleavage system (M00621)

Related pathways
Glycolysis / Gluconeogenesis; Citrate cycle (TCA cycle); Pentose phosphate pathway; Ascorbate and aldarate metabolism; Purine metabolism; Alanine, aspartate and glutamate metabolism; Glycine, serine and threonine metabolism; Pyruvate metabolism; Carbon fixation by Calvin cycle; Vitamin B6 metabolism; Nitrogen metabolism
